# Inositol phosphate metabolism - Nocardioides aromaticivorans
KEGG pathway naro00562
Organism: Nocardioides aromaticivorans (Prokaryotes > Bacteria > Actinomycetota > Nocardioides)
Genes are placed on KEGG's reference pathway by orthology. The organism may not use every step.
Class: Metabolism > Carbohydrate metabolism

Reactions
  1D-myo-Inositol 3-phosphate => myo-Inositol. 1D-myo-Inositol 3-phosphate + H2O <=> myo-Inositol + Orthophosphate (R01187, EC 3.1.3.25). Catalysed by myo-inositol-1(or 4)-monophosphatase: CFH99_11280.
  1-Phosphatidyl-D-myo-inositol => Inositol 1-phosphate. 1-Phosphatidyl-D-myo-inositol + H2O <=> Inositol 1-phosphate + 1,2-Diacyl-sn-glycerol (R03332, EC 3.1.4.3). Catalysed by phospholipase C: CFH99_10270.
  Inositol 1-phosphate => myo-Inositol. Inositol 1-phosphate + H2O <=> myo-Inositol + Orthophosphate (R01185, EC 3.1.3.25). Catalysed by myo-inositol-1(or 4)-monophosphatase: CFH99_11280.
  3-Oxopropanoate => Acetyl-CoA. 3-Oxopropanoate + CoA + NAD+ <=> Acetyl-CoA + CO2 + NADH + H+ (R00705, EC 1.2.1.18, 1.2.1.27). Catalysed by malonate-semialdehyde dehydrogenase (acetylating) / methylmalonate-semialdehyde dehydrogenase: mmsA (CFH99_01130), mmsA (CFH99_14845).
  3-Oxopropanoate => Acetyl-CoA. 3-Oxopropanoate + CoA + NADP+ <=> Acetyl-CoA + CO2 + NADPH + H+ (R00706, EC 1.2.1.18). Catalysed by malonate-semialdehyde dehydrogenase (acetylating) / methylmalonate-semialdehyde dehydrogenase: mmsA.
  Glycerone phosphate => D-Glyceraldehyde 3-phosphate. D-Glyceraldehyde 3-phosphate <=> Glycerone phosphate (R01015, EC 5.3.1.1). Catalysed by triosephosphate isomerase (TIM): CFH99_13145.
  1D-myo-Inositol 3-phosphate => 1-Phosphatidyl-1D-myo-inositol 3-phosphate. 1D-myo-Inositol 3-phosphate + CDP-diacylglycerol <=> 1-Phosphatidyl-1D-myo-inositol 3-phosphate + CMP (R13328, EC 2.7.8.-). Catalysed by phosphatidylinositol phosphate synthase: CFH99_14040.
  myo-Inositol 4-phosphate => myo-Inositol. myo-Inositol 4-phosphate + H2O <=> myo-Inositol + Orthophosphate (R01186, EC 3.1.3.25). Catalysed by myo-inositol-1(or 4)-monophosphatase: CFH99_11280.
  D-Glucose 6-phosphate <=> 1D-myo-Inositol 3-phosphate (R07324, EC 5.5.1.4). Catalysed by myo-inositol-1-phosphate synthase: CFH99_04795, CFH99_24825.

Other genes on the map
  CFH99_00860: phosphoesterase [K21302; EC 3.1.3.64]
